phosphatidylcholine biosynthesis IV

Organism: Calotropis gigantea
Source: CgiganteaCyc enzyme list, placed on PMN pathways by enzyme name (computationally predicted pathway/genome database)

Identifier: PWY4FS-4
Pathway class: Phosphatidylcholine Biosynthesis
Evidence in the reference record: experimental
References: PMID 7998981, 16666464, 16666397

Summary (from the reference record of this pathway):
Phosphatidylcholine is one of the major constituents of membrane phospholipids (see superpathway of phospholipid biosynthesis II (plants)). The phosphatidylcholine biosynthetic pathways vary among different organisms. There are at least four alternative routes have been reported in plants. Two additional routes were reported in animals[PMID 438165] and bacteria[PMID 10858449]. 1) The Kennedy pathway (phosphatidylcholine biosynthesis I) depends on choline kinase and on the availability of choline. 2) The second pathway (phosphatidylcholine biosynthesis II) depends on three consecutive N-methylation steps that are carried out on phospho-bases, phosphoethanolamine, phospho-N-methylethanolamine, and phospho-N-dimethylethanolamine. 3) The third pathway (phosphatidylcholine biosynthesis IV) depends on an initial N-methylation with phospho-base phosphoethanolamine, and followed by two downstream N-methylations on phosphatidyl-bases, phosphatidyl-N-methylethanolamine and phosphatidyl-N-dimethylethanolamine. In plants, phosphatidyl-N-methylethanolamine is believed to be derived from CDP-methylethanolamine, whereas in animals, it is a direct methylation product from phosphatidylethanolamine[PMID 438165]. 4) The forth pathway (depicted here) depends on two N-methylations with phospho-base phosphoethanolamine and phospho-N-methylethanolamine, followed by a downstream N-methylation on phosphatidyl-base phosphatidyl-N-dimethylethanolamine. Radio tracer experiments with crude cell extracts suggested such a pathway in carrot[PMID 16666464] and in olive[PMID 7998981].

Steps:
1. S-adenosyl-L-methionine + O-phosphoethanolamine => H+ + S-adenosyl-L-homocysteine + N-methylethanolamine phosphate (EC 2.1.1.103; 2.1.1.103-RXN)
   enzyme: phosphoethanolamine N-methyltransferase, encoded by CAL_G014116, CAL_G010216, CAL_G005060, CAL_G005061
2. S-adenosyl-L-methionine + N-methylethanolamine phosphate => H+ + N-dimethylethanolamine phosphate + S-adenosyl-L-homocysteine (EC 2.1.1.103; RXN-5642)
   no enzyme is linked to this step in the database
3. H+ + N-dimethylethanolamine phosphate + CTP => CDP-N-dimethylethanolamine + diphosphate (EC 2.7.7; RXN4FS-3)
   no enzyme is linked to this step in the database
4. CDP-N-dimethylethanolamine + a 1,2-diacyl-sn-glycerol => a phosphatidyl-N-dimethylethanolamine + CMP + H+ (EC 2.7.8; RXN4FS-4)
   no enzyme is linked to this step in the database
5. S-adenosyl-L-methionine + a phosphatidyl-N-dimethylethanolamine => a phosphatidylcholine + S-adenosyl-L-homocysteine + H+ (EC 2.1.1.71; RXN4FS-2)
   no enzyme is linked to this step in the database

Genes (4): CAL_G014116, CAL_G010216, CAL_G005060, CAL_G005061
